Thiamine biosynthesis in Vaginimicrobium propionicum Marseille-P3275T

Genome GCF_900155645.1 (Actinomycetota); 1 of 11 orthologous groups present.

- ThiL, Thiamine monophosphate kinase (COG0611; EC 2.7.4.16): CZ356_RS00665 (WP_076387842.1, 315 aa)
Not found in this genome: ThiC (COG0422), ThiD (COG0351), ThiS (COG2104), ThiE (COG0352), ThiI (COG0301), ThiG (COG2022), ThiH (COG1060), ThiM (COG2145), ThiN (COG1564), ThiR (COG1992)
